Regulon: Vradi01g07310 targets
Species: Vigna radiata
Database: PlantRegMap
Method: promoter motif matches that lie in conserved elements or pass the FunTFBS conservation filter

Targets with a functional binding site (FunTFBS) (106):
Vradi05g11900, Vradi02g02060, Vradi10g12110, Vradi02g04620, Vradi05g13740, Vradi07g28730, Vradi04g05570, Vradi06g11640, Vradi06g00050, Vradi02g12720, Vradi07g16600, Vradi07g16480, Vradi11g01780, Vradi05g03310, Vradi0184s00100, Vradi0315s00080, Vradi03g03800, Vradi0406s00020, Vradi01g11010, Vradi07g30950, Vradi02g06970, Vradi08g10100, Vradi10g11290, Vradi07g09050, Vradi08g15970,
Vradi07g29840, Vradi07g19100, Vradi0215s00320, Vradi02g02710, Vradi05g12720, Vradi07g15950, Vradi0095s00150, Vradi05g15170, Vradi08g21370, Vradi01g14110, Vradi07g07520, Vradi04g06460, Vradi08g14250, Vradi01g04120, Vradi08g20920, Vradi06g12300, Vradi10g02990, Vradi07g02130, Vradi10g03110, Vradi08g06550, Vradi05g12900, Vradi11g03900, Vradi10g03780, Vradi0399s00030, Vradi06g06840,
Vradi11g09390, Vradi01g11560, Vradi01g10900, Vradi05g07220, Vradi0100s00090, Vradi02g05930, Vradi0131s00130, Vradi01g14100, Vradi0183s00050, Vradi0282s00050, Vradi02g14290, Vradi08g17330, Vradi05g13670, Vradi08g21120, Vradi08g10260, Vradi03g05070, Vradi07g05010, Vradi10g10590, Vradi11g09940, Vradi05g18790, Vradi06g07880, Vradi01g05090, Vradi01g05400, Vradi04g07320, Vradi05g11710,
Vradi0201s00180, Vradi0083s00980, Vradi0161s00090, Vradi07g20480, Vradi0307s00020, Vradi07g29490, Vradi0108s00030, Vradi0179s00300, Vradi06g05100, Vradi0176s00040, Vradi07g19110, Vradi05g13080, Vradi02g05730, Vradi07g23860, Vradi08g03530, Vradi08g13930, Vradi05g18810, Vradi04g08750, Vradi10g04680, Vradi03g02010, Vradi07g29380, Vradi08g17790, Vradi10g09000, Vradi05g19650, Vradi0007s02550,
Vradi0146s00020, Vradi11g06790, Vradi06g05230, Vradi0146s00190, Vradi07g26970, Vradi07g02980

Targets with a motif in a conserved element (172):
Vradi05g20070, Vradi02g09590, Vradi08g06500, Vradi03g03720, Vradi05g08980, Vradi04g11110, Vradi0222s00100, Vradi09g01670, Vradi05g11040, Vradi06g16520, Vradi0279s00050, Vradi0215s00440, Vradi10g10690, Vradi06g04850, Vradi05g21950, Vradi0264s00030, Vradi08g16990, Vradi04g10110, Vradi05g13210, Vradi07g04710, Vradi07g21950, Vradi11g02270, Vradi0373s00020, Vradi0100s00250, Vradi02g13260,
Vradi10g11120, Vradi07g05690, Vradi07g25940, Vradi03g06810, Vradi05g00790, Vradi05g00740, Vradi08g15400, Vradi01g12140, Vradi05g22650, Vradi07g07890, Vradi0086s00200, Vradi09g01830, Vradi02g13800, Vradi07g09330, Vradi0383s00020, Vradi0147s00100, Vradi06g14180, Vradi03g04760, Vradi05g08970, Vradi06g14260, Vradi10g02900, Vradi10g11720, Vradi0158s00550, Vradi05g05700, Vradi06g04140,
Vradi05g23530, Vradi0228s00220, Vradi08g06240, Vradi02g02440, Vradi0133s00090, Vradi0170s00200, Vradi11g10800, Vradi05g05050, Vradi07g20440, Vradi0111s00030, Vradi11g11440, Vradi01g01080, Vradi11g02790, Vradi03g02450, Vradi0134s00540, Vradi11g11480, Vradi11g01070, Vradi0007s02100, Vradi05g07000, Vradi01g02430, Vradi10g10820, Vradi03g05640, Vradi05g06970, Vradi07g30440, Vradi0273s00170,
Vradi0051s00450, Vradi06g01860, Vradi07g27660, Vradi11g05790, Vradi08g05990, Vradi07g15180, Vradi10g11730, Vradi06g14400, Vradi08g23350, Vradi07g28150, Vradi05g20490, Vradi09g01190, Vradi08g01090, Vradi02g00540, Vradi05g10340, Vradi08g17230, Vradi01g08970, Vradi02g03290, Vradi02g12810, Vradi04g03660, Vradi03g04640, Vradi05g10280, Vradi05g08140, Vradi07g22400, Vradi05g04360,
Vradi0086s00630, Vradi05g08850, Vradi10g06010, Vradi05g08780, Vradi0083s00900, Vradi03g08490, Vradi03g00650, Vradi07g19780, Vradi10g00340, Vradi07g02820, Vradi0086s00030, Vradi0131s00110, Vradi0215s00360, Vradi07g11050, Vradi01g00090, Vradi07g31340, Vradi08g01760, Vradi01g00640, Vradi02g08350, Vradi07g01970, Vradi08g05730, Vradi08g16930, Vradi0043s00200, Vradi08g17270, Vradi05g12040,
Vradi11g06160, Vradi07g15140, Vradi06g09100, Vradi06g03720, Vradi05g06320, Vradi02g04360, Vradi07g06650, Vradi08g20440, Vradi0007s01530, Vradi05g11600, Vradi01g04850, Vradi06g06460, Vradi0319s00050, Vradi02g07270, Vradi11g06210, Vradi0007s01760, Vradi02g05690, Vradi0270s00060, Vradi03g02840, Vradi0007s01000, Vradi0086s00360, Vradi05g03230, Vradi02g04390, Vradi09g01220, Vradi07g17060,
Vradi11g06120, Vradi09g03680, Vradi03g04770, Vradi01g09840, Vradi05g23400, Vradi10g01320, Vradi06g02650, Vradi02g01980, Vradi05g21630, Vradi02g01060, Vradi0184s00180, Vradi08g08360, Vradi05g09410, Vradi09g00410, Vradi08g22210, Vradi05g14140, Vradi07g08790, Vradi10g03800, Vradi03g00040, Vradi11g01750, Vradi04g11410, Vradi05g07390
